2172536.3 (emmamglass/ProbioticsAndWomensHealth): Histidine metabolism
Organism: Solilutibacter oculi
17 reactions and 18 genes.
The model file names no subsystems; reactions are grouped by the subsystem or pathway that their identifiers have in BiGG, VMH, KEGG or MetaCyc, so a group may be only a fragment of its pathway.
The model names genes by KEGG entries, such as lue:DCD74_01865. These are probably homologs, not this organism's own genes.

1. 4-imidazolone-5-propanoate amidohydrolase, EC 3.5.2.7
   4-Imidazolone-5-propanoate + H2O -> N-Formimino-L-glutamate  (cytosol)
   Genes: lue:DCD74_01865

2. N-Formimino-L-glutamate iminohydrolase, EC 3.5.3.13
   H2O + N-Formimino-L-glutamate <-> NH3 + N-Formyl-L-glutamate  (cytosol)
   Genes: lue:DCD74_01870

3. N-Formyl-L-glutamate amidohydrolase, EC 3.5.1.68
   N-Formyl-L-glutamate + H2O <-> L-Glutamate + Formate  (cytosol)
   Genes: lue:DCD74_05985 or glp:Glo7428_4776

4. 5-Amino-2-oxopentanoate:2-oxoglutarate aminotransferase, EC 2.6.1.9
   L-Glutamate + imidazole acetol-phosphate <-> 2-Oxoglutarate + L-histidinol-phosphate  (cytosol)
   Genes: lue:DCD74_05285

5. HISTIDPHOS-RXN, EC 3.1.3.15
   L-histidinol-phosphate + H2O -> L-Histidinol + Phosphate  (cytosol)
   Genes: lue:DCD74_05280

6. Histidinol dehydrogenase, EC 1.1.1.23
   NAD + L-Histidinol <-> NADH + H+ + L-Histidinal  (cytosol)
   Genes: lue:DCD74_05290

7. Histidinal dehydrogenase, EC 1.1.1.23
   L-Histidinal + H2O + NAD <-> NADH + 2 H+ + L-Histidine  (cytosol)
   Genes: lue:DCD74_05290

8. L-Histidine Ammonia-Lyase (Urocanate-Forming), EC 4.3.1.3
   L-Histidine -> Urocanate + NH3  (cytosol)
   Genes: lue:DCD74_05305 or cof:FOZ74_06770

9. 4,5-Dihydro-4-oxo-5-imidazolepropanoate hydro-lyase, EC 4.2.1.49
   4-Imidazolone-5-propanoate <-> Urocanate + H2O  (cytosol)
   Genes: lue:DCD74_01895

10. L-Histidine Carboxy-Lyase (Histamine-Forming), EC 4.1.1.22, 4.1.1.28
   H+ + L-Histidine -> Histamine + CO2  (cytosol)
   Genes: lep:Lepto7376_0439

11. Phosphoribosyladenosine Triphosphate:Pyrophosphate Phosphoribosyltransferase, EC 2.4.2.17
   ATP + PRPP -> PPi + H+ + Phosphoribosyl-ATP  (cytosol)
   Genes: lue:DCD74_05295

12. Phosphoribosyl-Atp Pyrophosphatase, EC 3.6.1.31
   Phosphoribosyl-ATP + H2O -> Phosphoribosyl-AMP + PPi + 2 H+  (cytosol)
   Genes: lue:DCD74_05260

13. 1-(5-phospho-D-ribosyl)-AMP 1,6-hydrolase, EC 3.5.4.19
   H2O + Phosphoribosyl-AMP <-> phosphoribosylformiminoaicar-phosphate  (cytosol)
   Genes: lue:DCD74_05260

14. 1-(5-Phosphoribosyl)-5-[(5-Phosphoribosylamino)Methylideneamino]Imidazole-4-Carboxamide Ketol-Isomerase, EC 5.3.1.16
   phosphoribosylformiminoaicar-phosphate <-> phosphoribulosylformimino-AICAR-phosphate  (cytosol)
   Genes: lue:DCD74_05270

15. GLUTAMIDOTRANS-RXN, EC 2.4.2.-, 4.1.3.-, 4.3.2.10
   L-Glutamine + phosphoribulosylformimino-AICAR-phosphate -> L-Glutamate + D-erythro-imidazol-glycerol-phosphate + AICAR + H+  (cytosol)
   Genes: lue:DCD74_05265 or lue:DCD74_05275

16. D-erythro-1-(Imidazol-4-yl)glycerol 3-phosphate hydro-lyase, EC 4.2.1.19
   D-erythro-imidazol-glycerol-phosphate -> imidazole acetol-phosphate + H2O  (cytosol)
   Genes: lue:DCD74_05280

17. Imidazole acetaldehyde:NAD+ oxidoreductase, EC 1.2.1.3
   Imidazole acetaldehyde + H2O + NAD <-> 4-Imidazoleacetate + NADH + 2 H+  (cytosol)
   Genes: lue:DCD74_03085 or bxe:Bxe_A0172